A KEGG organism pathway
Organism: Wolbachia sp. wRi (Prokaryotes > Bacteria > Alphaproteobacteria > Wolbachia)
Genes are placed on KEGG's reference pathway by orthology. The organism may not use every step.

Reactions:
Malonyl-CoA + Acyl-carrier protein => Malonyl-[acyl-carrier protein]. Malonyl-CoA + Acyl-carrier protein <=> CoA + Malonyl-[acyl-carrier protein] (R01626, EC 2.3.1.39). Catalysed by [acyl-carrier-protein] S-malonyltransferase: fabD (WRi_008340).
Apo-[acyl-carrier protein] => Acyl-carrier protein. CoA + Apo-[acyl-carrier protein] <=> Adenosine 3',5'-bisphosphate + Acyl-carrier protein (R01625, EC 2.7.8.7). Catalysed by holo-[acyl-carrier protein] synthase: acpS (WRi_007810).

Name of this pathway: Mycolic acid biosynthesis - Wolbachia sp. wRi
KEGG pathway wri00074
Class: Metabolism > Lipid metabolism
